# Two-component system - Erwinia pyrifoliae DSM 12163
KEGG pathway epr02020
Organism: Erwinia pyrifoliae DSM 12163 (Prokaryotes > Bacteria > Enterobacteria > Erwinia)
Genes are placed on KEGG's reference pathway by orthology. The organism may not use every step.
Class: Environmental Information Processing > Signal transduction

Interactions and regulation (reference wiring, genes placed by orthology)
  Orthophosphate is linked to phoR (relation type not given).
  phoR activates phoB by phosphorylation.
  phoB induces expression of phoA.
  Nitrate/Nitrite is linked to narQ (relation type not given).
  narQ activates narP by phosphorylation.
  Magnesium cation is linked to phoQ (relation type not given).
  phoQ activates phoP by phosphorylation.
  phoP induces expression of pagC and pagO.
  Polymyxin B is linked to phoQ (relation type not given).
  Potassium cation is linked to envZ (relation type not given).
  envZ activates ompR by phosphorylation.
  ompR induces expression of ompC and ompN.
  rstB activates rstA by phosphorylation.
  cpxA activates cpxR by phosphorylation.
  cpxR induces expression of htrA and yqjB.
  yqjB activates envZ.
  D-Glucose is linked to the complex of rcsC + rcsF (relation type not given).
  The complex of rcsC + rcsF activates yojN by phosphorylation.
  yojN activates the complex of rcsA + rcsB by phosphorylation.
  barA activates uvrY by phosphorylation.
  sdiA activates uvrY.
  baeS activates baeR by phosphorylation.
  baeR induces expression of cmeB.
  baeR represses expression of yegM/mdtA, mdtC/mdtB and yegO/mdtC.
  basR induces expression of yfbE.
  Potassium cation activates kdpD.
  kdpD activates kdpE by phosphorylation.
  kdpE induces expression of kdpA, kdpB, kdpC and EPYR_03842 [kdpF]/EPYR_03846 [kdpF].
  Ubiquinone/Menaquinone/2-Demethylmenaquinone inhibits arcB.
  arcB activates arcA by phosphorylation.
  glnD activates glnB.
  glnB activates glnL.
  glnL activates glnG by phosphorylation.
  glnG induces expression of glnA.
  Nitrogen is linked to glnL (relation type not given).
  yfhK activates the complex of yfhA + rpoN by phosphorylation.
  The complex of cheA + aer group (aer, tsr, tap, tar, EPYR_03995 [mcp]) + cheW activates cheY, cheB and cheV by phosphorylation.
  cheB inhibits aer group by demethylation.
  cheR activates aer group by methylation.
  Fumarate is linked to yjdH (relation type not given).
  yjdH activates yjdG by phosphorylation.
  fFlgM/flgM inhibits fliA.

Genes
  phoR (EPYR_02887): Phosphate regulon histidine kinase [K07636; EC 2.7.13.3]
  phoB (EPYR_02888): Phosphate regulon transcriptional regulatory protein phoB [K07657]
  phoA (EPYR_01627): Alkaline phosphatase precursor (APase) [K01077; EC 3.1.3.1]
  pstS (EPYR_02886): putative phosphate binding protein [K02040]
  pstS (EPYR_03969): PhosphateABC transport system, periplasmic component pstS precursor (PBP) [K02040]
  phoQ (EPYR_02252): sensor protein kinase [K07637; EC 2.7.13.3]
  phoP (EPYR_02251): Response regulator phoP [K07660]
  pagC (EPYR_03156): Virulence membrane protein pagC precursor [K07804]
  pagO (EPYR_02830): putative DME family transporter [K07790]
  envZ (EPYR_03687): protein histidine kinase/phosphatase sensor for OmpR [K07638; EC 2.7.13.3]
  ompR (EPYR_03688): two-component response regulator OmpR [K07659]
  ompC (EPYR_01376): Outer membrane protein 1B precursor [K09475]
  ompN (EPYR_02433): Outer membrane protein precursor (Porin) [K09476]
  cpxA (EPYR_00108): two-component sensor kinase [K07640; EC 2.7.13.3]
  cpxR (EPYR_00109): Alkaline phosphatase synthesis transcriptional regulatory protein phoP [K07662]
  yqjB (EPYR_00580): Protein-export membrane protein secD [K25864]
  rstB (EPYR_01871): two component sensor kinase [K07639; EC 2.7.13.3]
  rstA (EPYR_01913): probable transcriptional regulator ycf27 [K07661]
  htrA (EPYR_00913): serine endoprotease DO precursor [K04771; EC 3.4.21.107]
  baeS (EPYR_01466): putative two-component system sensor kinase [K07642; EC 2.7.13.3]
  baeR (EPYR_01465): probable transcriptional regulator ycf27 [K07664]
  yegM (EPYR_01469): Multidrug resistance protein precursor [K07799]
  mdtA (EPYR_03130): putative multidrug efflux system inner membrane protein [K07799]
  mdtC (EPYR_01468): Cation/multidrug efflux pump mdtC [K07788]
  mdtB (EPYR_03128): Multidrug resistance protein mdtB (Multidrug transporter mdtB), The (Largely Gram-negative Bacterial) Hydrophobe/Amphiphile Efflux-1 (HAE1) Family, TC 2.A.6.2.12 Hypothetical protein yegN [K07788]
  yegO (EPYR_01467): Multidrug resistance protein [K07789]
  mdtC (EPYR_03127): Cation/multidrug efflux pump mdtC [K07789]
  cmeB (EPYR_01195): putative HAE1 family transporter [K18324]
  basR (EPYR_00362): probable transcriptional regulator ycf27 [K07771]
  yfbE (EPYR_02728): UDP-4-amino-4-deoxy-L-arabinose-oxoglutarateaminotransferase [K07806; EC 2.6.1.87]
  pucM (EPYR_02975): Transthyretin-like protein precursor [K07127; EC 3.5.2.17]
  yedY (EPYR_00297): UPF0190 protein YPTB3568 precursor [K07147; EC 1.8.-.-]
  yedZ (EPYR_00296): UPF0191 membrane protein yedZ [K17247]
  flhD (EPYR_01023): Transcriptional activator FlhD [K02403]
  flhD (EPYR_01651): Transcriptional activator FlhD [K02403]
  flhC (EPYR_01024): Flagellar transcriptional activator FlhC [K02402]
  flhC (EPYR_01652): Flagellar transcriptional activator FhC [K02402]
  fliC (EPYR_01002): flagellin, filament structural protein FliC [K02406]
  fliC (EPYR_01612): flagellin, filament structural protein FliC [K02406]
  fliA (EPYR_01022): RNA polymerase sigma factor FliA/RpoD [K02405]
  fliA (EPYR_01614): RNA polymerase sigma factor FliA/RpoD [K02405]
  motA (EPYR_01025): Chemotaxis protein motA (Motility protein A) [K02556]
  motA (EPYR_01653): Chemotaxis protein MotA (Motility protein A) [K02556]
  kdpD (EPYR_03838): two-component system, sensor kinase protein KdpD [K07646; EC 2.7.13.3]
  kdpE (EPYR_02657): Transcriptional regulatory protein kdpE [K07667]
  kdpA (EPYR_03841): potassium-transporting ATPase A chain [K01546]
  kdpB (EPYR_03840): potassium-transporting ATPase, B subunit [K01547; EC 7.2.2.6]
  kdpC (EPYR_03839): P-type ATPase, high-affinity potassium transport system, C chain [K01548]
  EPYR_03842: hypothetical protein [K01545]
  EPYR_03846: hypothetical protein [K01545]
  arcB (EPYR_00336): aerobic respiration sensor-response protein [K07648; EC 2.7.13.3]
  arcA (EPYR_00724): probable transcriptional regulator ycf27 [K07773]
  dnaA (EPYR_03955): Chromosomal replication initiator protein dnaA [K02313]
  vanX (EPYR_03109): D-alanyl-D-alanine dipeptidase [K08641; EC 3.4.13.22]
  yjdH (EPYR_02167): putative 2-component sensor protein [K07701; EC 2.7.13.3]
  yjdG (EPYR_02168): Transcriptional regulatory protein citT [K07703]
  sfcA (EPYR_01448): NAD-dependent malic enzyme [K00027; EC 1.1.1.38]
  narQ (EPYR_01198): sensor for nitrate reductase system, protein histidine kinase (acts on NarP and NarL) [K07674; EC 2.7.13.3]
  narP (EPYR_01197): Nitrate/nitrite response regulator protein homolog [K07685]
  rcsF (EPYR_00947): Exopolysaccharide synthesis regulator [K06080]
  rcsC (EPYR_01370): Two component sensor kinase/response regulator protein RcsC [K07677; EC 2.7.13.3]
  yojN (EPYR_01372): putative two-component system sensor kinase [K07676; EC 2.7.13.3]
  rcsA (EPYR_02283): Colanic acid capsular biosynthesis activation protein A [K07781]
  rcsB (EPYR_00049): Fimbriae Z protein [K07687]
  rcsB (EPYR_01371): activator of exoploysaccharide synthesis [K07687]
  barA (EPYR_03078): sensor histidine kinase/response regulator [K07678; EC 2.7.13.3]
  uvrY (EPYR_02380): putative 2-component transcriptional regulator UvrY [K07689]
  sdiA (EPYR_02386): DNA-binding transcriptional activator SdiA [K07782]
  ampC (EPYR_03352): beta-lactamase [K01467; EC 3.5.2.6]
  csuA (EPYR_03383): type I pilus protein CsuA/B [K27078]
  csuB (EPYR_03384): hypothetical protein [K27078]
  csuE (EPYR_03387): hypothetical protein [K27078]
  pefD (EPYR_00263): Chaperone protein clpE precursor [K07346]
  csuC (EPYR_03385): Uncharacterized fimbrial chaperone ybgP precursor [K07346]
  yraJ (EPYR_00262): Outer membrane usher protein fimD precursor [K07347]
  csuD (EPYR_03386): Outer membrane usher protein fimD precursor [K07347]
  glnD (EPYR_00916): protein-P-II uridylyltransferase [K00990; EC 2.7.7.59]
  glnB (EPYR_01083): Nitrogen regulatory protein P-II [K04751]
  glnL (EPYR_00030): histidine protein kinase sensor for GlnG regulator (nitrogen regulator II, NRII) [K07708; EC 2.7.13.3]
  glnG (EPYR_00029): Transcriptional regulatory protein glnG [K07712]
  glnA (EPYR_00031): Glutamine synthetase (Glutamate-ammonia ligase) [K01915; EC 6.3.1.2]
  vraB (EPYR_00844): 3-ketoacyl-CoA thiolase [K00626; EC 2.3.1.9]
  dctA (EPYR_03866): C4-dicarboxylate transport protein [K11103]
  rpoN (EPYR_00342): RNA polymerase sigma-54 factor [K03092]
  yfhK (EPYR_01080): putative 2-component sensor protein [K07711; EC 2.7.13.3]
  yfhA (EPYR_01082): Two-component system response regulator [K07715]
  cheR (EPYR_00982): chemotaxis protein methyltransferase CheR [K00575; EC 2.1.1.80]
  cheR (EPYR_01662): chemotaxis protein methyltransferase CheR [K00575; EC 2.1.1.80]
  tar (EPYR_00532): Methyl-accepting chemotaxis serine transducer [K03406]
  tar (EPYR_01929): Methyl-accepting chemotaxis protein II [K03406]
  tap (EPYR_01953): Methyl-accepting chemotaxis protein III [K03406]
  EPYR_03995: Methyl-accepting chemotaxis serine transducer [K03406]
  tsr (EPYR_00549): Methyl-accepting chemotaxis citrate transducer [K05874]
  tsr (EPYR_01021): Methyl-accepting chemotaxis protein III (MCP-III) (Ribose and galactose chemoreceptor protein), Bacterial chemotaxis sensory transducer, Methyl-accepting chemotaxis protein (MCP) signaling domain [K05874]
  tsr (EPYR_01657): Methyl-accepting chemotaxis citrate transducer (Citrate chemoreceptor protein), Bacterial chemotaxis sensory transducer, Methyl-accepting chemotaxis protein (MCP) signaling domain [K05874]
  tsr (EPYR_01658): Methyl-accepting chemotaxis citrate transducer (Citrate chemoreceptor protein), Bacterial chemotaxis sensory transducer, Methyl-accepting chemotaxis protein (MCP) signaling domain [K05874]
  tsr (EPYR_01659): Methyl-accepting chemotaxis citrate transducer (Citrate chemoreceptor protein), Bacterial chemotaxis sensory transducer, Methyl-accepting chemotaxis protein (MCP) signaling domain [K05874]
  tsr (EPYR_01660): Methyl-accepting chemotaxis citrate transducer (Citrate chemoreceptor protein), Bacterial chemotaxis sensory transducer, Methyl-accepting chemotaxis protein (MCP) signaling domain [K05874]
  tsr (EPYR_00436): Methyl-accepting chemotaxis citrate transducer (Citrate chemoreceptor protein), Bacterial chemotaxis sensory transducer, Methyl-accepting chemotaxis protein (MCP) signaling domain [K05876]
  tap (EPYR_01661): Methyl-accepting chemotaxis protein I [K05877]
  aer (EPYR_03518): Methyl-accepting chemotaxis serine transducer [K03776]
  cheW (EPYR_01028): Chemotaxis protein CheW [K03408]
  cheW (EPYR_01656): Chemotaxis protein cheW [K03408]
  cheA (EPYR_01027): chemotaxis protein CheA [K03407; EC 2.7.13.3]
  cheA (EPYR_01655): chemotaxis protein CheA [K03407; EC 2.7.13.3]
  cheY (EPYR_00980): Chemotaxis regulator CheY [K03413]
  cheY (EPYR_01664): Chemotaxis regulator CheY [K03413]
  cheB (EPYR_00981): protein-glutamate methylesterase CheB [K03412; EC 3.1.1.61, 3.5.1.44]
  cheB (EPYR_01663): protein-glutamate methylesterase CheB [K03412; EC 3.1.1.61, 3.5.1.44]
  cheV (EPYR_02267): putative chemotaxis signal transduction protein [K03415]
  gltL (EPYR_02684): putative glutamate/aspartate ABC transport system, ATP-binding component [K10004; EC 7.4.2.1]
  gltK (EPYR_02683): putative glutamate/aspartate ABC transport system, inner membrane component [K10002]
  gltJ (EPYR_02682): putative glutamate/aspartate ABC transport system, inner membrane component [K10003]
  gltI (EPYR_02680): putative glutamate/aspartate ABC transport system, periplasmic component [K10001]
  crp (EPYR_03659): Catabolite gene activator [K10914]
  yneH (EPYR_01938): putative glutaminase [K01425; EC 3.5.1.2]
  cydA (EPYR_02719): cytochrome bd ubiquinol oxidase, subunit I [K00425; EC 7.1.1.7]
  cydB (EPYR_02720): probable terminal oxidase subunit II [K00426; EC 7.1.1.7]
  tolC (EPYR_00456): Outer membrane protein tolC precursor [K12340]
  wza (EPYR_01480): EPS export outer membrane protein precursor [K01991]
  wzb (EPYR_01481): probable protein-tyrosine-phosphatase [K25307; EC 3.1.3.48]
  wzc (EPYR_01482): putative tyrosine-protein kinase [K16692; EC 2.7.10.3]
  wecB (EPYR_00196): UDP-N-acetylglucosamine 2-epimerase [K01791; EC 5.1.3.14]
  wecC (EPYR_00197): UDP-N-acetyl-D-mannosaminuronic acid dehydrogenase [K02472; EC 1.1.1.336]
  expI (EPYR_02385): Autoinducer synthesis protein expI [K13061; EC 2.3.1.184]
  fFlgM (EPYR_01007): Negative regulator of flagellin synthesis [K02398]
  flgM (EPYR_02335): Negative regulator of flagellin synthesis [K02398]
